Organism: Populus trichocarpa
Source: MapMan bin assignment (PLAZA 5.0)

Multifunctional centrin (1):
- LOC7476380 (caltractin)

Protein (1):
- LOC7487392 (DNA repair protein RAD4)

UV-damaged protein (UV-DDB) heterodimer (2):
- LOC7470811 (DNA damage-binding protein 1a)
- LOC7478534 (protein DAMAGED DNA-BINDING 2)

MapMan bin: DNA damage response > nucleotide excision repair (NER) > global genome nucleotide excision repair (GG-NER)
Identifier: 14.6.1
Parent bin: DNA damage response > nucleotide excision repair (NER)
Child terms with annotated genes: DNA damage response > nucleotide excision repair (NER) > global genome nucleotide excision repair (GG-NER) > multifunctional centrin (CEN1/2) (1); DNA damage response > nucleotide excision repair (NER) > global genome nucleotide excision repair (GG-NER) > DNA repair protein (XPC) (1); DNA damage response > nucleotide excision repair (NER) > global genome nucleotide excision repair (GG-NER) > UV-damaged DNA-binding protein (UV-DDB) heterodimer (2)
